Organism: Ditibartonella choladocola. Proteins placed by automatic annotation (unreviewed entries).

Sub-pathway: alpha-ribazole from 5,6-dimethylbenzimidazole
Step 1 of 2: nicotinate-nucleotide--dimethylbenzimidazole phosphoribosyltransferase (EC 2.4.2.21). Genes: cobT (BBC0122_013090, A0A1U9MI67)
  5,6-dimethylbenzimidazole + nicotinate beta-D-ribonucleotide = alpha-ribazole 5'-phosphate + nicotinate + H(+) [RHEA:11196]

Pathway: alpha-ribazole biosynthesis (nucleoside biosynthesis) in Ditibartonella choladocola.
